Pathway: Toll-like receptor signaling pathway - Equus asinus (ass)
KEGG pathway eai04620
Organism: Equus asinus (ass) (Eukaryotes > Animals > Mammals > Perissodactyla)
Genes are placed on KEGG's reference pathway by orthology. The organism may not use every step.
Class: Organismal Systems > Immune system

Specific families of pattern recognition receptors are responsible for detecting microbial pathogens and generating innate immune responses. Toll-like receptors (TLRs) are membrane-bound receptors identified as homologs of Toll in Drosophila. Mammalian TLRs are expressed on innate immune cells, such as macrophages and dendritic cells, and respond to the membrane components of Gram-positive or Gram-negative bacteria. Pathogen recognition by TLRs provokes rapid activation of innate immunity by inducing production of proinflammatory cytokines and upregulation of costimulatory molecules. TLR signaling pathways are separated into two groups: a MyD88-dependent pathway that leads to the production of proinflammatory cytokines with quick activation of NF-{kappa}B and MAPK, and a MyD88-independent pathway associated with the induction of IFN-beta and IFN-inducible genes, and maturation of dendritic cells with slow activation of NF-{kappa}B and MAPK.

Interactions and regulation (reference wiring, genes placed by orthology):
Key: -> activation, -| inhibition, => induced expression, =| repressed expression, --- binding, -+- dissociation, ..> indirect effect, -/- lost interaction, ... state change.
TLR1 --- TLR2
TLR2 -> RAC1; the complex of MYD88 + TOLLIP + TIRAP/106825588 [TIRAP]
RAC1 -> PIK3CA group (PIK3CA, PIK3CD, PIK3CB, PIK3R3, PIK3R2, PIK3R1)
PIK3CA group -> AKT3/AKT1/AKT2 (indirect effect)
AKT3/AKT1/AKT2 -> NFKB1/RELA (indirect effect)
NFKB1/RELA => TNF; LOC106838557/LOC123286234/LOC123286693; IL6; IL12A/IL12B; CXCL8; CCL5; LOC106844665/106844666 [CCL3]/LOC106844667; CCL4
LY96 --- TLR4
TLR4 -> MYD88; TICAM2
TICAM2 -> TICAM1
TICAM1 -> TRAF3; the complex of TRAF6 + RIPK1
the complex of TRAF6 + RIPK1 -> MAP3K7
MAP3K7 -> IKBKB; MAP2K3/MAP2K6; MAP2K4/MAP2K7 (phosphorylation)
IKBKB phosphorylates NFKBIA
NFKBIA -| NFKB1/RELA
MAP2K4/MAP2K7 phosphorylates MAPK8/MAPK10/MAPK9
MAPK8/MAPK10/MAPK9 phosphorylates FOS/JUN
FOS/JUN => TNF; LOC106838557/LOC123286234/LOC123286693; IL6; IL12A/IL12B; CXCL8; CCL5; LOC106844665/106844666 [CCL3]/LOC106844667; CCL4
MAP2K3/MAP2K6 phosphorylates MAPK14 group (MAPK14, MAPK13, MAPK12, MAPK11)
MAPK14 group -> FOS/JUN
TRAF3 -> the complex of TBK1 + IKBKE
the complex of TBK1 + IKBKE -> IRF7; IRF3 (phosphorylation)
IRF7 => LOC106824699 group (LOC106824699, LOC106824700, LOC106824701, LOC106824784, LOC106824785, LOC106824786, LOC106828271, LOC106833890, 123280233 [IFNA], 123280237 [IFNA], 123280245 [IFNA], LOC123280259); IFNB1 group (IFNB1, LOC106828272, 106834164 [IFNB], LOC106834179, LOC106834202, 123280293 [IFNB])
IRF3 => CD40; CD80; CD86; IFNB1 group; CXCL10; CXCL11; CXCL9
MYD88 -> the complex of IRAK1 + IRAK4; FADD
FADD -> CASP8
the complex of IRAK1 + IRAK4 -> TRAF6
TRAF6 -> MAP3K7; IRF5
IRF5 => TNF; LOC106838557/LOC123286234/LOC123286693; IL6; IL12A/IL12B; CXCL8; CCL5; LOC106844665/106844666 [CCL3]/LOC106844667; LOC106824699 group; IFNB1 group
IRF5 is linked to CCL4 (relation type not given)
TLR6 --- TLR2
CD14 -> TLR4
the complex of MYD88 + TIRAP/106825588 [TIRAP] -> TRAF6
TAB1 --- TAB2; MAP3K7
the complex of IKBKB + CHUK + IKBKG -> NFKB1
TLR5 -> MYD88
RIPK1 -| TRAF6
MAP3K8 -| NFKB1
MAP3K8 phosphorylates MAP2K1/MAP2K2
MAP2K1/MAP2K2 phosphorylates MAPK3/MAPK1
MAPK3/MAPK1 -> FOS/JUN
TLR9 -> MYD88
MYD88 -> IRAK1
TLR3 -> TICAM1
TLR7/TLR8 --- MYD88
IRAK4 --- TRAF6
IRAK4 -> IRAK1 (phosphorylation)
IRAK1 -> IRF7 (phosphorylation)
TRAF6 -> IRF7 (phosphorylation)
SPP1 -> IRF7
CHUK phosphorylates IRF7
LOC106824699 group -> IFNAR1/IFNAR2
IFNAR1/IFNAR2 -> JAK1; TYK2
TYK2 -> the complex of IRF9 + STAT2 + STAT1
the complex of IRF9 + STAT2 + STAT1 => CXCL10; CXCL11
JAK1 -> the complex of IRF9 + STAT2 + STAT1
IFNB1 group -> IFNAR1/IFNAR2
STAT1 => CXCL9

Genes:
TLR9 (106821763): toll-like receptor 9 [K10161]
TLR2 (106821799): toll-like receptor 2 [K10159]
FADD (106822169): FAS-associated death domain protein [K02373]
TLR6 (106822275): toll-like receptor 6 isoform X2 [K10169]
TLR1 (106822276): toll-like receptor 1 [K05398]
PIK3R3 (106822593): phosphoinositide-3-kinase regulatory subunit alpha/beta/delta [K02649]
IKBKE (106823378): inhibitor of nuclear factor kappa-B kinase subunit epsilon isoform X1 [K07211; EC 2.7.11.10]
CASP8 (106823493): caspase-8 [K04398; EC 3.4.22.61]
CD80 (106823733): T-lymphocyte activation antigen CD80 [K05412]
CD86 (106823736): T-lymphocyte activation antigen CD86 isoform X1 [K05413]
CD14 (106823774): monocyte differentiation antigen CD14 [K04391]
IL12A (106824114): interleukin-12 subunit alpha [K05406]
IRF3 (106824161): interferon regulatory factor 3 isoform X3 [K05411]
TLR4 (106824214): toll-like receptor 4 isoform X1 [K10160]
IL6 (106824372): interleukin-6 [K05405]
TBK1 (106824389): serine/threonine-protein kinase TBK1 isoform X1 [K05410; EC 2.7.11.10]
MAPK14 (106824547): mitogen-activated protein kinase 14 isoform X1 [K04441; EC 2.7.11.24]
MAPK13 (106824582): mitogen-activated protein kinase 13 isoform X1 [K04441; EC 2.7.11.24]
LOC106824699 (106824699): interferon alpha [K05414]
LOC106824700 (106824700): interferon alpha [K05414]
LOC106824701 (106824701): interferon alpha [K05414]
LOC106824784 (106824784): interferon alpha [K05414]
LOC106824785 (106824785): interferon alpha [K05414]
LOC106824786 (106824786): interferon alpha [K05414]
IRF7 (106824966): interferon regulatory factor 7 isoform X2 [K09447]
PIK3R2 (106824993): LOW QUALITY PROTEIN: phosphatidylinositol 3-kinase regulatory subunit beta [K02649]
TNF (106825034): tumor necrosis factor isoform X1 [K03156]
TOLLIP (106825297): toll-interacting protein [K05402]
MAP2K3 (106825518): dual specificity mitogen-activated protein kinase kinase 3 [K04432; EC 2.7.12.2]
106825588: toll-interleukin 1 receptor (TIR) domain-containing adaptor protein [K05403]
IRAK1 (106825607): interleukin-1 receptor-associated kinase 1 isoform X1 [K04730; EC 2.7.11.1]
NFKB1 (106825951): nuclear factor NF-kappa-B p105 subunit isoform X1 [K02580]
FOS (106827712): proto-oncogene c-Fos [K04379]
IRAK4 (106828056): interleukin-1 receptor-associated kinase 4 isoform X1 [K04733; EC 2.7.11.1]
LOC106828271 (106828271): interferon alpha [K05414]
LOC106828272 (106828272): interferon beta [K05415]
STAT1 (106828796): signal transducer and activator of transcription 1-alpha/beta [K11220]
IKBKG (106828814): NF-kappa-B essential modulator isoform X1 [K07210]
IKBKB (106828957): inhibitor of nuclear factor kappa-B kinase subunit beta isoform X1 [K07209; EC 2.7.11.10]
PIK3CA (106829313): phosphatidylinositol 4,5-bisphosphate 3-kinase catalytic subunit alpha isoform isoform X1 [K00922; EC 2.7.1.153]
TLR5 (106829548): toll-like receptor 5 [K10168]
MAP2K6 (106830236): dual specificity mitogen-activated protein kinase kinase 6 isoform X2 [K04433; EC 2.7.12.2]
MAPK8 (106831384): mitogen-activated protein kinase 8 isoform X1 [K04440; EC 2.7.11.24]
TICAM2 (106831473): TRIF-related adaptor molecule [K05409]
SPP1 (106831951): osteopontin [K06250]
IL12B (106832166): interleukin-12 subunit beta [K05425]
MAP2K2 (106832322): dual specificity mitogen-activated protein kinase kinase 2 [K04369; EC 2.7.12.2]
TICAM1 (106832333): LOW QUALITY PROTEIN: TIR domain-containing adapter molecule 1 [K05842]
IFNAR1 (106832840): interferon alpha/beta receptor 1 [K05130]
IFNAR2 (106832843): interferon alpha/beta receptor 2 isoform X1 [K05131]
STAT2 (106832955): signal transducer and activator of transcription 2 isoform X2 [K11221]
JUN (106833477): LOW QUALITY PROTEIN: transcription factor AP-1 [K04448]
RELA (106833569): transcription factor p65 isoform X1 [K04735]
LOC106833890 (106833890): interferon alpha [K05414]
TIRAP (106834020): toll-interleukin 1 receptor (TIR) domain-containing adaptor protein [K05403]
106834164: interferon beta [K05415]
LOC106834179 (106834179): interferon beta [K05415]
LOC106834202 (106834202): interferon beta [K05415]
MYD88 (106834265): myeloid differentiation primary response protein MyD88 isoform X1 [K04729]
LBP (106835071): lipopolysaccharide-binding protein [K05399]
106835090: lipopolysaccharide-binding protein-like [K05399]
CXCL8 (106835113): interleukin-8 [K10030]
AKT3 (106835457): RAC-gamma serine/threonine-protein kinase isoform X1 [K04456; EC 2.7.11.1]
PIK3CD (106836695): phosphatidylinositol 4,5-bisphosphate 3-kinase catalytic subunit delta isoform isoform X1 [K00922; EC 2.7.1.153]
TAB1 (106836857): TGF-beta-activated kinase 1 and MAP3K7-binding protein 1 [K04403]
TAB2 (106837218): TGF-beta-activated kinase 1 and MAP3K7-binding protein 2 [K04404]
TRAF6 (106837480): TNF receptor-associated factor 6 [K03175; EC 2.3.2.27]
MAP3K8 (106837968): mitogen-activated protein kinase kinase kinase 8 [K04415; EC 2.7.11.25]
PIK3CB (106838100): phosphatidylinositol 4,5-bisphosphate 3-kinase catalytic subunit beta isoform [K00922; EC 2.7.1.153]
LOC106838557 (106838557): interleukin 1 beta [K04519]
JAK1 (106838751): tyrosine-protein kinase JAK1 isoform X1 [K11217; EC 2.7.10.2]
NFKBIA (106838803): NF-kappa-B inhibitor alpha [K04734]
LY96 (106839182): lymphocyte antigen 96 [K05400]
MAPK10 (106839421): mitogen-activated protein kinase 10 isoform X2 [K04440; EC 2.7.11.24]
IRF5 (106839537): interferon regulatory factor 5 [K09446]
AKT1 (106839597): RAC-alpha serine/threonine-protein kinase [K04456; EC 2.7.11.1]
TRAF3 (106839629): TNF receptor-associated factor 3 [K03174]
PIK3R1 (106840141): phosphatidylinositol 3-kinase regulatory subunit alpha isoform X2 [K02649]
TLR3 (106840371): toll-like receptor 3 isoform X2 [K05401]
RAC1 (106840518): ras-related C3 botulinum toxin substrate 1 isoform X1 [K04392]
MAP2K1 (106840602): dual specificity mitogen-activated protein kinase kinase 1 isoform X1 [K04368; EC 2.7.12.2]
TYK2 (106841512): non-receptor tyrosine-protein kinase TYK2 isoform X2 [K11219; EC 2.7.10.2]
CD40 (106843047): tumor necrosis factor receptor superfamily member 5 isoform X1 [K03160]
AKT2 (106843289): RAC-beta serine/threonine-protein kinase [K04456; EC 2.7.11.1]
MAPK9 (106843729): mitogen-activated protein kinase 9 isoform X1 [K04440; EC 2.7.11.24]
MAP2K7 (106844503): dual specificity mitogen-activated protein kinase kinase 7 isoform X1 [K04431; EC 2.7.12.2]
CCL5 (106844660): C-C motif chemokine 5 [K12499]
LOC106844665 (106844665): C-C motif chemokine 3 [K05408]
106844666: C-C motif chemokine 3 [K05408]
LOC106844667 (106844667): C-C motif chemokine 3 [K05408]
CCL4 (106844668): C-C motif chemokine 4 [K12964]
MAPK3 (106845632): mitogen-activated protein kinase 3 [K04371; EC 2.7.11.24]
MAP2K4 (106845730): dual specificity mitogen-activated protein kinase kinase 4 isoform X1 [K04430; EC 2.7.12.2]
MAPK12 (106846005): mitogen-activated protein kinase 12 isoform X1 [K04441; EC 2.7.11.24]
MAPK11 (106846006): mitogen-activated protein kinase 11 isoform X1 [K04441; EC 2.7.11.24]
CTSK (106846533): cathepsin K isoform X1 [K01371; EC 3.4.22.38]
CHUK (106846705): inhibitor of nuclear factor kappa-B kinase subunit alpha isoform X1 [K04467; EC 2.7.11.10]
CXCL10 (106846789): C-X-C motif chemokine 10 [K12671]
CXCL11 (106846798): C-X-C motif chemokine 11 [K12672]
CXCL9 (106846803): C-X-C motif chemokine 9 isoform X1 [K05416]
MAP3K7 (106847421): mitogen-activated protein kinase kinase kinase 7 isoform X1 [K04427; EC 2.7.11.25]
RIPK1 (106847888): receptor-interacting serine/threonine-protein kinase 1 isoform X1 [K02861; EC 2.7.11.1]
MAPK1 (106848262): mitogen-activated protein kinase 1 [K04371; EC 2.7.11.24]
IRF9 (106848581): interferon regulatory factor 9 isoform X1 [K04693]
TLR8 (106848633): toll-like receptor 8 isoform X1 [K10170]
TLR7 (106848661): toll-like receptor 7 isoform X1 [K05404]
123280233: interferon alpha [K05414]
123280237: interferon alpha [K05414]
123280245: interferon alpha [K05414]
IFNB1 (123280255): interferon beta [K05415]
LOC123280259 (123280259): interferon alpha [K05414]
123280293: interferon beta [K05415]
LOC123286234 (123286234): interleukin 1 beta [K04519]
LOC123286693 (123286693): interleukin 1 beta [K04519]

Related pathways:
MAPK signaling pathway; Cytokine-cytokine receptor interaction; NF-kappa B signaling pathway; Ubiquitin mediated proteolysis; PI3K-Akt signaling pathway; Apoptosis; Complement and coagulation cascades; JAK-STAT signaling pathway
